One subsystem of EMBL GEMs Nitrosospira briensis Nsp8, a genome-scale metabolic model of Nitrosospira briensis Nsp8: 31 reactions and 18 genes.
The model file names no subsystems; reactions are grouped by the subsystem or pathway that their identifiers have in BiGG, VMH, KEGG or MetaCyc, so a group may be only a fragment of its pathway.

1. Calcium / sodium antiporter (1:1)
   Calcium [cytosol] + Sodium [periplasm] <-> Sodium [cytosol] + Calcium [periplasm]
   Genes: WP_074797640.1

2. Cadmium (+2) transport in via permease (no H+)
   Cadmium [periplasm] -> Cadmium [cytosol]
   Genes: WP_074797407.1

3. Chloride transport out via proton antiport (2:1) (periplasm)
   H+ [cytosol] + 2 Chloride [periplasm] -> 2 Chloride [cytosol] + H+ [periplasm]

4. Cobalt transport in via permease (no H+)
   Co2+ [periplasm] -> Co2+ [cytosol]
   Genes: WP_074797407.1

5. Cuprous Oxidase (Cu+1), EC 1.16.3
   4 Cu+ + 4 H+ + O2 -> 4 Cu2+ + 2 H2O  (periplasm)
   Genes: WP_074793528.1

6. Copper transport in via permease (no H+)
   Cu2+ [periplasm] -> Cu2+ [cytosol]
   Genes: WP_074797407.1

7. Copper (Cu+2) ABC transporter (periplasm), EC 3.6.3.4
   ATP [cytosol] + Cu2+ [cytosol] + H2O [cytosol] -> ADP [cytosol] + H+ [cytosol] + Phosphate [cytosol] + Cu2+ [periplasm]
   Genes: WP_074794516.1

8. Iron (II) transport via ABC system (periplasm)
   ATP [cytosol] + H2O [cytosol] + Fe2+ [periplasm] -> ADP [cytosol] + Fe2+ [cytosol] + H+ [cytosol] + Phosphate [cytosol]
   Genes: WP_074795310.1 or WP_074795717.1

9. Iron (+2) transport in via permease (no H+)
   Fe2+ [periplasm] -> Fe2+ [cytosol]
   Genes: WP_074797407.1

10. Fe-enterobactin transport via ABC system (periplasm), EC 3.6.3.34
   ATP [cytosol] + H2O [cytosol] + Fe-enterobactin [periplasm] -> ADP [cytosol] + Fe-enterobactin [cytosol] + H+ [cytosol] + Phosphate [cytosol]

11. Fe-enterobactin reduction (Fe(III)-unloading)
   FADH2 + 2 Fe-enterobactin -> 2 Enterochelin + FAD + 2 Fe2+ + 2 H+  (cytosol)

12. Glycosyl transferase
   Enterochelin + UDPglucose -> H+ + UDP + Enterobactin monoglycosylated  (cytosol)

13. Glycosyl transferase
   UDPglucose + Enterobactin monoglycosylated -> H+ + UDP + Salmochelin-S4  (cytosol)

14. Enterochelin transport (secretion periplasm)
   Enterochelin [periplasm] + H+ [periplasm] -> H+ [cytosol] + Enterochelin [extracellular space]
   Genes: WP_083396754.1

15. Ferroxidase, EC 1.16.3.1
   4 Fe2+ + 4 H+ + O2 -> 4 Fe3+ + 2 H2O  (periplasm)
   Genes: WP_074793528.1

16. Iron (III) transport via ABC system (periplasm to cytoplasm), EC 3.6.3.30
   ATP [cytosol] + H2O [cytosol] + Fe3+ [periplasm] -> ADP [cytosol] + Fe3+ [cytosol] + H+ [cytosol] + Phosphate [cytosol]
   Genes: WP_074798234.1 and WP_083396673.1 and WP_083396707.1

17. Magnesium (Mg+2) ABC transporter (ubtake, periplasm), EC 3.6.3.2
   ATP [cytosol] + H2O [cytosol] + Magnesium [periplasm] -> ADP [cytosol] + H+ [cytosol] + Magnesium [cytosol] + Phosphate [cytosol]
   Genes: WP_074794449.1 or WP_074795965.1

18. Manganese transport in via permease (no H+)
   Mn2+ [periplasm] -> Mn2+ [cytosol]
   Genes: WP_074797407.1

19. Molybdate transport via ABC system (periplasm), EC 3.6.3.29
   ATP [cytosol] + H2O [cytosol] + Molybdate [periplasm] -> ADP [cytosol] + H+ [cytosol] + Molybdate [cytosol] + Phosphate [cytosol]
   Genes: WP_074796004.1 and WP_074796008.1 and WP_074796010.1 and WP_074796012.1

20. Ammonia reversible transport (periplasm)
   Ammonium [periplasm] <-> Ammonium [cytosol]
   Genes: none (spontaneous)

21. Nickle (Ni+2) transport out via proton antiport (periplasm)
   Nickel [cytosol] + H+ [periplasm] -> H+ [cytosol] + Nickel [periplasm]

22. Nitrate transport in via nitrite antiport (periplasm)
   Nitrite [cytosol] + Nitrate [periplasm] -> Nitrate [cytosol] + Nitrite [periplasm]

23. O2 transport via diffusion (periplasm)
   O2 [periplasm] <-> O2 [cytosol]
   Genes: none (spontaneous)

24. Salmochelin S4 Fe III transport via ABC system periplasm
   ATP [cytosol] + H2O [cytosol] + Salmochelin-S4-Fe-III [periplasm] -> ADP [cytosol] + H+ [cytosol] + Phosphate [cytosol] + Salmochelin-S4-Fe-III [cytosol]

25. Salmochelin S4 Fe III reduction Fe III unloading
   FADH2 + 2 Salmochelin-S4-Fe-III -> FAD + 2 Fe2+ + 2 H+ + 2 Salmochelin-S4  (cytosol)

26. Salmochelin S4 transport secretion periplasm
   H+ [periplasm] + Salmochelin-S4 [periplasm] -> H+ [cytosol] + Salmochelin-S4 [extracellular space]

27. Sulfate transport via ABC system (periplasm), EC 3.6.3.25
   ATP [cytosol] + H2O [cytosol] + Sulfate [periplasm] -> ADP [cytosol] + H+ [cytosol] + Phosphate [cytosol] + Sulfate [cytosol]
   Genes: WP_074796004.1 and WP_074796008.1 and WP_074796010.1 and WP_074796012.1

28. Thiosulfate transport via ABC system (periplasm), EC 3.6.3.25
   ATP [cytosol] + H2O [cytosol] + Thiosulfate [periplasm] -> ADP [cytosol] + H+ [cytosol] + Phosphate [cytosol] + Thiosulfate [cytosol]
   Genes: WP_074796004.1 and WP_074796008.1 and WP_074796010.1 and WP_074796012.1

29. Zinc transport in via permease (no H+)
   Zinc [periplasm] -> Zinc [cytosol]
   Genes: WP_074797407.1

30. Potassium transport in via proton symport (periplasm)
   H+ [periplasm] + Potassium [periplasm] -> H+ [cytosol] + Potassium [cytosol]
   Genes: WP_074798812.1

31. Potassium transport out via proton antiport (periplasm)
   Potassium [cytosol] + H+ [periplasm] -> H+ [cytosol] + Potassium [periplasm]
   Genes: WP_074793903.1

Subsystem: Inorganic Ion Transport and Metabolism